A KEGG organism pathway
Organism: Methanococcus aeolicus (Prokaryotes > Archaea > Methanobacteriota > Methanococcus)
Projected from a reference pathway through KEGG orthologs, so not all of it need apply to this organism.
Only part of this genome's gene assignments is listed here.

Reactions:
  Pyruvate <=> Acetyl-CoA. 2 Reduced ferredoxin + Acetyl-CoA + CO2 + 2 H+ <=> 2 Oxidized ferredoxin + Pyruvate + CoA (R01196, EC 1.2.7.1, 1.2.7.11). Catalysed by pyruvate ferredoxin oxidoreductase alpha subunit: Maeo_0464, Maeo_1283; pyruvate ferredoxin oxidoreductase beta subunit: Maeo_0465, Maeo_1284; pyruvate ferredoxin oxidoreductase delta subunit: Maeo_0463, Maeo_1282; pyruvate ferredoxin oxidoreductase gamma subunit: Maeo_0462, Maeo_1281; 2-oxoglutarate/2-oxoacid ferredoxin oxidoreductase subunit alpha: Maeo_0479, Maeo_1468; 2-oxoglutarate/2-oxoacid ferredoxin oxidoreductase subunit beta: Maeo_0478, Maeo_1467.
  Enzyme N6-(dihydrolipoyl)lysine <=> Enzyme N6-(lipoyl)lysine. Enzyme N6-(dihydrolipoyl)lysine + NAD+ <=> Enzyme N6-(lipoyl)lysine + NADH + H+ (R07618, EC 1.8.1.4). Catalysed by dihydrolipoyl dehydrogenase: Maeo_1088.
  Oxaloacetate <=> (S)-Malate. (S)-Malate + NAD+ <=> Oxaloacetate + NADH + H+ (R00342, EC 1.1.1.37). Catalysed by malate dehydrogenase: Maeo_0610.
  Pyruvate <=> Phosphoenolpyruvate. ATP + Pyruvate + H2O <=> AMP + Phosphoenolpyruvate + Orthophosphate (R00199, EC 2.7.9.2). Catalysed by pyruvate, water dikinase: Maeo_0271.
  Phosphoenolpyruvate => Pyruvate. ATP + Pyruvate <=> ADP + Phosphoenolpyruvate (R00200, EC 2.7.1.40). Catalysed by pyruvate kinase: Maeo_0544.
  Acetyl phosphate => Acetate. Acetyl phosphate + H2O <=> Acetate + Orthophosphate (R00317, EC 3.6.1.7). Catalysed by acylphosphatase: Maeo_0249.
  Acetate <=> Acetyl-CoA. ATP + Acetate + CoA <=> ADP + Acetyl-CoA + Orthophosphate (R00229, EC 6.2.1.13). Catalysed by acetate---CoA ligase (ADP-forming): Maeo_0034.
  Acetyl-CoA => Acetoacetyl-CoA. 2 Acetyl-CoA <=> CoA + Acetoacetyl-CoA (R00238, EC 2.3.1.9). Catalysed by acetyl-CoA C-acetyltransferase: Maeo_0021.
  Acetyl-CoA => (R)-2-Hydroxybutane-1,2,4-tricarboxylate. Acetyl-CoA + H2O + 2-Oxoglutarate <=> (R)-2-Hydroxybutane-1,2,4-tricarboxylate + CoA (R00271, EC 2.3.3.14). Catalysed by methanogen homocitrate synthase: Maeo_0994.
  Pyruvate => Oxaloacetate. ATP + Pyruvate + HCO3- <=> ADP + Orthophosphate + Oxaloacetate (R00344, EC 6.4.1.1). Catalysed by pyruvate carboxylase subunit A: Maeo_1006; pyruvate carboxylase subunit B: Maeo_1005.
  Acetyl-CoA => alpha-Isopropylmalate. alpha-Isopropylmalate + CoA <=> Acetyl-CoA + 3-Methyl-2-oxobutanoic acid + H2O (R01213, EC 2.3.3.13). Catalysed by 2-isopropylmalate synthase: Maeo_0849.
  Phosphoenolpyruvate => Pyruvate. Nucleoside triphosphate + Pyruvate <=> NDP + Phosphoenolpyruvate (R02320, EC 2.7.1.40). Catalysed by pyruvate kinase: Maeo_0544.
  (S)-Malate <=> Fumarate. (S)-Malate <=> Fumarate + H2O (R01082, EC 4.2.1.2). Catalysed by fumarate hydratase subunit alpha: Maeo_0629; fumarate hydratase subunit beta: Maeo_0918.
  (S)-Lactaldehyde => (S)-Lactate. (S)-Lactaldehyde + NAD+ + H2O <=> (S)-Lactate + NADH + H+ (R01446, EC 1.2.1.22). Catalysed by lactaldehyde dehydrogenase: Maeo_1030.

The pathway described above: Pyruvate metabolism - Methanococcus aeolicus
KEGG pathway mae00620
Class: Metabolism > Carbohydrate metabolism

Modules complete in this genome:
  Pyruvate oxidation, pyruvate => acetyl-CoA (M00307)
